Organism: Halpernia frigidisoli. Proteins placed by automatic annotation (unreviewed entries).

Other members. Genes: SAMN05443292_2655 (A0A1I3IJU0)

Pathway: DNA replication (genetic information processing) in Halpernia frigidisoli.
